Pyruvate metabolism - Helicobacter gastrocanis
KEGG pathway hgs00620
Organism: Helicobacter gastrocanis (Prokaryotes > Bacteria > Campylobacterota > Helicobacter)
Projected from a reference pathway through KEGG orthologs, so not all of it need apply to this organism.
Only part of this genome's gene assignments is listed here.
Class: Metabolism > Carbohydrate metabolism

## Phosphate acetyltransferase-acetate kinase pathway, acetyl-CoA => acetate (module M00579, complete in this genome)
(1) Acetyl-CoA <=> Acetyl phosphate. Acetyl-CoA + Orthophosphate <=> CoA + Acetyl phosphate (R00230, EC 2.3.1.8). Catalysed by phosphate acetyltransferase: pta (NHP190003_05050).
(2) Acetyl phosphate <=> Acetate. ATP + Acetate <=> ADP + Acetyl phosphate (R00315, EC 2.7.2.1). Catalysed by acetate kinase: NHP190003_05040.

## Further reactions
- Pyruvate <=> Acetyl-CoA. 2 Reduced ferredoxin + Acetyl-CoA + CO2 + 2 H+ <=> 2 Oxidized ferredoxin + Pyruvate + CoA (R01196, EC 1.2.7.1, 1.2.7.11). Catalysed by pyruvate ferredoxin oxidoreductase delta subunit: porD (NHP190003_04000); 2-oxoglutarate/2-oxoacid ferredoxin oxidoreductase subunit alpha: oorA (NHP190003_08490); 2-oxoglutarate/2-oxoacid ferredoxin oxidoreductase subunit beta: oorB (NHP190003_08480).
- Pyruvate <=> Acetyl-CoA. Pyruvate + CoA + Oxidized flavodoxin <=> Acetyl-CoA + CO2 + Reduced flavodoxin (R10866, EC 1.2.8.1). Catalysed by pyruvate synthase (flavodoxin) subunit B: porB (NHP190003_03980); pyruvate synthase (flavodoxin) subunit C: porG (NHP190003_04010); pyruvate synthase (flavodoxin) subunit D: porD.
- Phosphoenolpyruvate => Oxaloacetate. Orthophosphate + Oxaloacetate <=> H2O + Phosphoenolpyruvate + CO2 (R00345, EC 4.1.1.31). Catalysed by phosphoenolpyruvate carboxylase: ppc (NHP190003_06340).
- Acetyl-CoA => Acetoacetyl-CoA. 2 Acetyl-CoA <=> CoA + Acetoacetyl-CoA (R00238, EC 2.3.1.9). Catalysed by acetyl-CoA C-acetyltransferase: fadA (NHP190003_03520).
- Acetyl-CoA => Malonyl-CoA. ATP + Acetyl-CoA + HCO3- <=> ADP + Orthophosphate + Malonyl-CoA (R00742, EC 6.4.1.2). Catalysed by acetyl-CoA carboxylase, biotin carboxylase subunit: accC_1 (NHP190003_04870), accC_2 (NHP190003_15150); acetyl-CoA carboxylase carboxyl transferase subunit beta: accD (NHP190003_11820); acetyl-CoA carboxylase biotin carboxyl carrier protein: accB (NHP190003_15160).
- (R)-Lactate => Pyruvate. (R)-Lactate + Acceptor <=> Pyruvate + Reduced acceptor (R00297, EC 1.1.99.6). Catalysed by D-lactate dehydrogenase: dld (NHP190003_05460).
- (S)-Malate <=> Fumarate. (S)-Malate <=> Fumarate + H2O (R01082, EC 4.2.1.2). Catalysed by fumarate hydratase, class II: fumC (NHP190003_10800).
- Fumarate => Succinate. Quinone + Succinate <=> Hydroquinone + Fumarate (R02164, EC 1.3.5.1). Catalysed by succinate dehydrogenase iron-sulfur subunit: frdB (NHP190003_03220); succinate dehydrogenase subunit C: frdC (NHP190003_03200).
- (S)-Malate <=> Oxaloacetate. (S)-Malate + FAD <=> Oxaloacetate + FADH2 (R01257, EC 1.1.5.4). Catalysed by malate dehydrogenase (quinone): mqo_1 (NHP190003_03600).
- Ethanol <=> Acetaldehyde. Ethanol + NADP+ <=> Acetaldehyde + NADPH + H+ (R00746, EC 1.1.1.2). Catalysed by alcohol dehydrogenase (NADP+): cad (NHP190003_02650).
- Acetaldehyde <=> Acetate. Acetaldehyde + NADP+ + H2O <=> Acetate + NADPH + H+ (R00711, EC 1.2.1.-). Catalysed by aldehyde dehydrogenase: aldA (NHP190003_15470).

## Modules complete in this genome
- Phosphate acetyltransferase-acetate kinase pathway, acetyl-CoA => acetate (M00579)
